Tetrahydrofolate interconversion in Mesonia phycicola

Class: One-carbon metabolism. Proteins placed by automatic annotation (unreviewed entries).

Member: glycine hydroxymethyltransferase (EC 2.1.2.1). Genes: glyA (SAMN04488096_101126, A0A1M6A7Q2)
  (6R)-5,10-methylene-5,6,7,8-tetrahydrofolate + glycine + H2O = (6S)-5,6,7,8-tetrahydrofolate + L-serine [RHEA:15481]
Member: methylenetetrahydrofolate reductase (NADH) (EC 1.5.1.54); methylenetetrahydrofolate reductase [NAD(P)H] (EC 1.5.1.20). Genes: SAMN04488096_108191 (A0A1M6GS26)
  (6S)-5-methyl-5,6,7,8-tetrahydrofolate + NAD(+) = (6R)-5,10-methylene-5,6,7,8-tetrahydrofolate + NADH + H(+) [RHEA:19821]
Member: methenyltetrahydrofolate cyclohydrolase (EC 3.5.4.9); methylenetetrahydrofolate dehydrogenase (NADP(+)) (EC 1.5.1.5). Genes: folD (SAMN04488096_101467, A0A1M6AVI7)
  (6R)-5,10-methenyltetrahydrofolate + H2O = (6R)-10-formyltetrahydrofolate + H(+) [RHEA:23700]
  (6R)-5,10-methylene-5,6,7,8-tetrahydrofolate + NADP(+) = (6R)-5,10-methenyltetrahydrofolate + NADPH [RHEA:22812]
